Taurine and hypotaurine metabolism - Corynebacterium kalinowskii
KEGG pathway ckw00430
Organism: Corynebacterium kalinowskii (Prokaryotes > Bacteria > Actinomycetota > Corynebacterium)
The steps and any description are KEGG's general ones. This genome's genes are matched to them by orthology.
Class: Metabolism > Metabolism of other amino acids

## Phosphate acetyltransferase-acetate kinase pathway, acetyl-CoA => acetate (module M00579, complete in this genome)
1) Acetyl-CoA <=> Acetyl phosphate. Acetyl-CoA + Orthophosphate <=> CoA + Acetyl phosphate (R00230, EC 2.3.1.8). Catalysed by phosphate acetyltransferase: pta (CKALI_01560).
2) Acetyl phosphate <=> Acetate. ATP + Acetate <=> ADP + Acetyl phosphate (R00315, EC 2.7.2.1). Catalysed by acetate kinase: ackA (CKALI_01565).

## Further reactions
2-Oxoglutarate + Taurine => L-Glutamate + Sulfoacetaldehyde. Taurine + 2-Oxoglutarate <=> Sulfoacetaldehyde + L-Glutamate (R01684, EC 2.6.1.55). Catalysed by taurine---2-oxoglutarate transaminase: davT (CKALI_03220).

## Modules complete in this genome
Phosphate acetyltransferase-acetate kinase pathway, acetyl-CoA => acetate (M00579)
